Organism: Esox lucius. Proteins placed by automatic annotation (unreviewed entries).

Sub-pathway: (S)-3-hydroxy-3-methylglutaryl-CoA from 3-isovaleryl-CoA
Step 1 of 3: isovaleryl-CoA dehydrogenase (EC 1.3.8.4); short-chain acyl-CoA dehydrogenase (EC 1.3.8.1). Genes: IVD (A0A6Q2XZ13)
  3-methylbutanoyl-CoA + oxidized [electron-transfer flavoprotein] + H(+) = 3-methylbut-2-enoyl-CoA + reduced [electron-transfer flavoprotein] [RHEA:12276]
  butanoyl-CoA + oxidized [electron-transfer flavoprotein] + H(+) = (2E)-butenoyl-CoA + reduced [electron-transfer flavoprotein] [RHEA:24004]
  pentanoyl-CoA + oxidized [electron-transfer flavoprotein] + H(+) = (2E)-pentenoyl-CoA + reduced [electron-transfer flavoprotein] [RHEA:43456]
  hexanoyl-CoA + oxidized [electron-transfer flavoprotein] + H(+) = (2E)-hexenoyl-CoA + reduced [electron-transfer flavoprotein] [RHEA:43464]
Step 1 of 3: isovaleryl-CoA dehydrogenase (EC 1.3.8.4); short-chain acyl-CoA dehydrogenase (EC 1.3.8.1). Genes: IVD (A0A6Q2Y271)
  3-methylbutanoyl-CoA + oxidized [electron-transfer flavoprotein] + H(+) = 3-methylbut-2-enoyl-CoA + reduced [electron-transfer flavoprotein] [RHEA:12276]
  pentanoyl-CoA + oxidized [electron-transfer flavoprotein] + H(+) = (2E)-pentenoyl-CoA + reduced [electron-transfer flavoprotein] [RHEA:43456]
  hexanoyl-CoA + oxidized [electron-transfer flavoprotein] + H(+) = (2E)-hexenoyl-CoA + reduced [electron-transfer flavoprotein] [RHEA:43464]
  butanoyl-CoA + oxidized [electron-transfer flavoprotein] + H(+) = (2E)-butenoyl-CoA + reduced [electron-transfer flavoprotein] [RHEA:24004]
Step 1 of 3: isovaleryl-CoA dehydrogenase (EC 1.3.8.4); short-chain acyl-CoA dehydrogenase (EC 1.3.8.1). Genes: IVD (A0A3P9A981)
  3-methylbutanoyl-CoA + oxidized [electron-transfer flavoprotein] + H(+) = 3-methylbut-2-enoyl-CoA + reduced [electron-transfer flavoprotein] [RHEA:12276]
  hexanoyl-CoA + oxidized [electron-transfer flavoprotein] + H(+) = (2E)-hexenoyl-CoA + reduced [electron-transfer flavoprotein] [RHEA:43464]
  pentanoyl-CoA + oxidized [electron-transfer flavoprotein] + H(+) = (2E)-pentenoyl-CoA + reduced [electron-transfer flavoprotein] [RHEA:43456]
  butanoyl-CoA + oxidized [electron-transfer flavoprotein] + H(+) = (2E)-butenoyl-CoA + reduced [electron-transfer flavoprotein] [RHEA:24004]
Step 2 of 3: methylcrotonoyl-CoA carboxylase (EC 6.4.1.4). Genes: MCCC2 (A0A3P8Y394), ENSELUG00000001601.3 (A0A3P8ZY78)
  3-methylbut-2-enoyl-CoA + hydrogencarbonate + ATP = 3-methyl-(2E)-glutaconyl-CoA + ADP + phosphate + H(+) [RHEA:13589]

Pathway: L-leucine degradation (amino-acid degradation) in Esox lucius.
